Galactose metabolism - Prochlorococcus sp. MIT 0604
KEGG pathway prc00052
Organism: Prochlorococcus sp. MIT 0604 (Prokaryotes > Bacteria > Cyanobacteriota > Prochlorococcus)
Genes are placed on KEGG's reference pathway by orthology. The organism may not use every step.
Class: Metabolism > Carbohydrate metabolism

[Reactions]
UDP-alpha-D-galactose <=> UDP-glucose. UDP-glucose <=> UDP-alpha-D-galactose (R00291, EC 5.1.3.2). Catalysed by UDP-glucose 4-epimerase: EW14_1453.
alpha-D-Glucose <=> alpha-D-Glucose 6-phosphate. ATP + alpha-D-Glucose <=> ADP + alpha-D-Glucose 6-phosphate (R01786, EC 2.7.1.2). Catalysed by glucokinase: EW14_0642.
D-Glucose 1-phosphate <=> UDP-glucose. UTP + D-Glucose 1-phosphate <=> Diphosphate + UDP-glucose (R00289, EC 2.7.7.9). Catalysed by UTP---glucose-1-phosphate uridylyltransferase: EW14_0194.
D-Glucose 1-phosphate <=> alpha-D-Glucose 6-phosphate (R00959, EC 5.4.2.2). Catalysed by phosphoglucomutase: EW14_0096.
